# Galactose metabolism - Deinococcus actinosclerus
KEGG pathway dab00052
Organism: Deinococcus actinosclerus (Prokaryotes > Bacteria > Deinococcota > Deinococcus)
Derived from the reference map by orthology, which does not show that the pathway is active here.
Class: Metabolism > Carbohydrate metabolism

[Galactose degradation, Leloir pathway, galactose => alpha-D-glucose-1P (module M00632, complete in this genome)]
1. D-Galactose <=> alpha-D-Galactose (R10619, EC 5.1.3.3). Catalysed by aldose 1-epimerase: AUC44_01355, AUC44_02055.
2. alpha-D-Galactose => alpha-D-Galactose 1-phosphate. ATP + alpha-D-Galactose <=> ADP + alpha-D-Galactose 1-phosphate (R01092, EC 2.7.1.6). Catalysed by galactokinase: AUC44_08750.
3. alpha-D-Galactose 1-phosphate + UDP-glucose <=> UDP-alpha-D-galactose + D-Glucose 1-phosphate. UDP-glucose + alpha-D-Galactose 1-phosphate <=> D-Glucose 1-phosphate + UDP-alpha-D-galactose (R00955, EC 2.7.7.12). Catalysed by UDPglucose--hexose-1-phosphate uridylyltransferase: AUC44_08745.
4. UDP-alpha-D-galactose <=> UDP-glucose. UDP-glucose <=> UDP-alpha-D-galactose (R00291, EC 5.1.3.2). Catalysed by UDP-glucose 4-epimerase: AUC44_00435.

[Further reactions]
D-Tagatose 6-phosphate <=> D-Tagatose 1,6-bisphosphate. D-Tagatose 6-phosphate + ATP <=> D-Tagatose 1,6-bisphosphate + ADP (R03236, EC 2.7.1.11). Catalysed by 6-phosphofructokinase 1: AUC44_10310.
D-Tagatose 6-phosphate <=> D-Tagatose 1,6-bisphosphate. CTP + D-Tagatose 6-phosphate <=> CDP + D-Tagatose 1,6-bisphosphate (R03237, EC 2.7.1.11). Catalysed by 6-phosphofructokinase 1: AUC44_10310.
D-Tagatose 6-phosphate <=> D-Tagatose 1,6-bisphosphate. UTP + D-Tagatose 6-phosphate <=> UDP + D-Tagatose 1,6-bisphosphate (R03238, EC 2.7.1.11). Catalysed by 6-phosphofructokinase 1: AUC44_10310.
D-Tagatose 6-phosphate <=> D-Tagatose 1,6-bisphosphate. ITP + D-Tagatose 6-phosphate <=> IDP + D-Tagatose 1,6-bisphosphate (R03239, EC 2.7.1.11). Catalysed by 6-phosphofructokinase 1: AUC44_10310.
alpha-D-Glucose <=> alpha-D-Glucose 6-phosphate. ATP + alpha-D-Glucose <=> ADP + alpha-D-Glucose 6-phosphate (R01786, EC 2.7.1.2). Catalysed by glucokinase: AUC44_00680.
Galactan => D-Galactose. Galactan + H2O <=> D-Galactose + Galactan (R01105, EC 3.2.1.23). Catalysed by beta-galactosidase: AUC44_08735.
alpha-D-Galactosyl-(1->3)-1D-myo-inositol <=> D-Galactose + myo-Inositol. alpha-D-Galactosyl-(1->3)-1D-myo-inositol + H2O <=> myo-Inositol + D-Galactose (R01194, EC 3.2.1.22). Catalysed by alpha-galactosidase: AUC44_08740.
Raffinose => Sucrose. Raffinose + H2O <=> D-Galactose + Sucrose (R01103, EC 3.2.1.22). Catalysed by alpha-galactosidase: AUC44_08740.
Sucrose => D-Glucose + D-Fructose. Sucrose + H2O <=> D-Fructose + D-Glucose (R00801, EC 3.2.1.20). Catalysed by alpha-glucosidase: AUC44_01500, AUC44_07435, AUC44_10745.
Melibiose => D-Galactose + D-Glucose. Melibiose + H2O <=> D-Galactose + D-Glucose (R01101, EC 3.2.1.22). Catalysed by alpha-galactosidase: AUC44_08740.
Stachyose => D-Galactose + Raffinose. Stachyose + H2O <=> Raffinose + D-Galactose (R03634, EC 3.2.1.22). Catalysed by alpha-galactosidase: AUC44_08740.
D-Gal alpha 1->6D-Gal alpha 1->6D-Glucose => Melibiose + D-Galactose. D-Gal alpha 1->6D-Gal alpha 1->6D-Glucose + H2O <=> D-Galactose + Melibiose (R05549, EC 3.2.1.22). Catalysed by alpha-galactosidase: AUC44_08740.
D-Glucose 1-phosphate <=> alpha-D-Glucose 6-phosphate (R00959, EC 5.4.2.2). Catalysed by phosphoglucomutase: AUC44_03135.
3-beta-D-Galactosyl-sn-glycerol <=> Glycerol + D-Galactose. 3-beta-D-Galactosyl-sn-glycerol + H2O <=> D-Galactose + Glycerol (R01104, EC 3.2.1.22). Catalysed by alpha-galactosidase: AUC44_08740.
Epimelibiose <=> D-Mannose + D-Galactose. Epimelibiose + H2O <=> D-Mannose + D-Galactose (R01329, EC 3.2.1.22). Catalysed by alpha-galactosidase: AUC44_08740.
Melibiitol <=> D-Sorbitol + D-Galactose. Melibiitol + H2O <=> D-Sorbitol + D-Galactose (R02926, EC 3.2.1.22). Catalysed by alpha-galactosidase: AUC44_08740.

[Modules complete in this genome]
Galactose degradation, Leloir pathway, galactose => alpha-D-glucose-1P (M00632)
UDP-Gal biosynthesis, Gal => UDP-Gal (M00554)
